One subsystem of EMBL GEMs Saccharibacillus kuerlensis DSM 22868, a genome-scale metabolic model of Saccharibacillus kuerlensis DSM 22868: 20 reactions and 28 genes.
The model file names no subsystems; reactions are grouped by the subsystem or pathway that their identifiers have in BiGG, VMH, KEGG or MetaCyc, so a group may be only a fragment of its pathway.

1. 3-deoxy-D-arabino-heptulosonate 7-phosphate synthetase, EC 2.5.1.54
   D-Erythrose 4-phosphate + H2O + Phosphoenolpyruvate -> 2-Dehydro-3-deoxy-D-arabino-heptonate 7-phosphate + Phosphate  (cytosol)
   Genes: WP_018975381.1 or WP_018977499.1

2. 3-dehydroquinate synthase, EC 4.2.3.4
   2-Dehydro-3-deoxy-D-arabino-heptonate 7-phosphate -> 3-Dehydroquinate + Phosphate  (cytosol)
   Genes: WP_026293722.1

3. 3-dehydroquinate dehydratase, irreversible, EC 4.2.1.10
   3-Dehydroquinate -> 3-Dehydroshikimate + H2O  (cytosol)
   Genes: WP_018977149.1

4. Shikimate dehydrogenase, EC 1.1.1.282
   3-Dehydroshikimate + H+ + NADPH <-> NADP+ + Shikimate  (cytosol)
   Genes: WP_018975784.1

5. Shikimate kinase, EC 2.7.1.71
   ATP + Shikimate -> ADP + H+ + Shikimate 5-phosphate  (cytosol)
   Genes: WP_018978290.1

6. 3-phosphoshikimate 1-carboxyvinyltransferase, EC 2.5.1.19
   Phosphoenolpyruvate + Shikimate 5-phosphate <-> 5-O-(1-Carboxyvinyl)-3-phosphoshikimate + Phosphate  (cytosol)
   Genes: WP_018975591.1

7. Chorismate synthase, EC 4.2.3.5
   5-O-(1-Carboxyvinyl)-3-phosphoshikimate -> Chorismate + Phosphate  (cytosol)
   Genes: WP_018976404.1

8. Anthranilate synthase, EC 4.1.3.27
   Chorismate + L-Glutamine -> Anthranilate + L-Glutamate + H+ + Pyruvate  (cytosol)
   Genes: WP_018976379.1 or (WP_018976379.1 and WP_018978499.1) or (WP_018978499.1 and WP_040925375.1)

9. Anthranilate phosphoribosyltransferase, EC 2.4.2.18
   Anthranilate + 5-Phospho-alpha-D-ribose 1-diphosphate -> Diphosphate + N-(5-Phospho-D-ribosyl)anthranilate  (cytosol)
   Genes: WP_018976407.1 or WP_018977877.1

10. Phosphoribosylanthranilate isomerase (irreversible), EC 5.3.1.24
   N-(5-Phospho-D-ribosyl)anthranilate -> 1-(2-Carboxyphenylamino)-1-deoxy-D-ribulose 5-phosphate  (cytosol)
   Genes: WP_018976409.1

11. Indole-3-glycerol-phosphate synthase, EC 4.1.1.48
   1-(2-Carboxyphenylamino)-1-deoxy-D-ribulose 5-phosphate + H+ -> C'-(3-Indolyl)-glycerol 3-phosphate + CO2 + H2O  (cytosol)
   Genes: WP_018976408.1

12. Tryptophan synthase (indoleglycerol phosphate), EC 4.2.1.20
   C'-(3-Indolyl)-glycerol 3-phosphate + L-Serine -> Glyceraldehyde 3-phosphate + H2O + L-Tryptophan  (cytosol)
   Genes: WP_018976411.1 and WP_026293726.1

13. Tryptophan synthase (indoleglycerol phosphate), EC 4.2.1.20
   C'-(3-Indolyl)-glycerol 3-phosphate -> Glyceraldehyde 3-phosphate + Indole  (cytosol)
   Genes: WP_018976411.1

14. Tryptophan synthase (indole), EC 4.2.1.20
   Indole + L-Serine -> H2O + L-Tryptophan  (cytosol)
   Genes: WP_026293726.1

15. Phenylalanine transaminase, EC 2.6.1.9
   2-Oxoglutarate + L-Phenylalanine <-> L-Glutamate + Phenylpyruvate  (cytosol)
   Genes: WP_018975413.1 or WP_018975957.1 or WP_018976239.1 or WP_018976412.1 or WP_018976660.1 or WP_018979008.1

16. Tyrosine transaminase, EC 2.6.1.1, 2.6.1.5, 2.6.1.57
   2-Oxoglutarate + L-Tyrosine <-> 3-(4-Hydroxyphenyl)pyruvate + L-Glutamate  (cytosol)
   Genes: WP_018975413.1 or WP_018975957.1 or WP_018976239.1 or WP_018976412.1 or WP_018979008.1

17. Chorismate mutase, EC 5.4.99.5
   Chorismate -> Prephenate  (cytosol)
   Genes: WP_018975381.1 or WP_018977226.1 or WP_018977499.1 or WP_026293723.1

18. Prephenate dehydrogenase, EC 1.3.1.12
   NAD+ + Prephenate -> 3-(4-Hydroxyphenyl)pyruvate + CO2 + NADH  (cytosol)
   Genes: WP_018976413.1

19. Prephenate dehydratase, EC 4.2.1.91
   H+ + Prephenate -> CO2 + H2O + Phenylpyruvate  (cytosol)
   Genes: WP_018977223.1

20. Indole 3 pyruvate decarboxylase, EC 4.1.1.74
   H+ + Indolepyruvate <-> CO2 + Indole 3 acetaldehyde  (cytosol)
   Genes: WP_018977160.1

Subsystem: Tyrosine, Tryptophan, and Phenylalanine Metabolism